Glycosaminoglycan degradation - Neodiprion lecontei (redheaded pine sawfly)
KEGG pathway nlo00531
Organism: Neodiprion lecontei (redheaded pine sawfly) (Eukaryotes > Animals > Insects > Hymenoptera)
The steps and any description are KEGG's general ones. This genome's genes are matched to them by orthology.
Class: Metabolism > Glycan biosynthesis and metabolism

## Heparan sulfate degradation (module M00078, partly present)
1. Heparan sulfate <=> (GlcA)2 (GlcN)1 (GlcNAc)1 (LIdoA)1 (S)4. Heparan sulfate + H2O <=> Heparan sulfate + G13034 (R07811, EC 3.2.1.166). Catalysed by heparanase: 107219737.
2. (GlcA)2 (GlcN)1 (GlcNAc)1 (LIdoA)1 (S)4 => (GlcA)2 (GlcN)1 (GlcNAc)1 (LIdoA)1 (S)3. G13034 + H2O <=> G13035 + Sulfate (R07812, EC 3.1.6.13). Catalysed by iduronate 2-sulfatase: Ids (107221489).
3. (GlcA)2 (GlcN)1 (GlcNAc)1 (LIdoA)1 (S)3 => (GlcA)2 (GlcN)1 (GlcNAc)1 (S)3. Reaction R07813. No gene is listed for this step.
4. (GlcA)2 (GlcN)1 (GlcNAc)1 (S)3 => (GlcA)2 (GlcN)1 (GlcNAc)1 (S)2. G13036 + H2O <=> G13037 + Sulfate (R07814, EC 3.10.1.1). Catalysed by N-sulfoglucosamine sulfohydrolase: Sgsh (107222118).
5. (GlcA)2 (GlcN)1 (GlcNAc)1 (S)2 => (GlcA)2 (GlcNAc)2 (S)2. Acetyl-CoA + G13037 <=> CoA + G13038 (R07815, EC 2.3.1.78). Catalysed by heparan-alpha-glucosaminide N-acetyltransferase: 107221169, 107217936.
6. (GlcA)2 (GlcNAc)2 (S)2 => (GlcA)2 (GlcNAc)1 (S)2. G13038 + H2O <=> G13039 + N-Acetyl-D-glucosamine (R07816, EC 3.2.1.50). Catalysed by alpha-N-acetylglucosaminidase: Naglu (107220682).
7. (GlcA)2 (GlcNAc)1 (S)2 => (GlcA)2 (GlcNAc)1 (S)1. Reaction R07817. No gene is listed for this step.
8. (GlcA)2 (GlcNAc)1 (S)1 => (GlcA)1 (GlcNAc)1 (S)1. G13040 + H2O <=> G09660 + D-Glucuronate (R07818, EC 3.2.1.31). Catalysed by beta-glucuronidase: 107227312.
9. (GlcA)1 (GlcNAc)1 (S)1 => (GlcA)1 (GlcNAc)1. G09660 + H2O <=> G02632 + Sulfate (R07819, EC 3.1.6.14). Catalysed by N-acetylglucosamine-6-sulfatase: 107226134.

## Keratan sulfate degradation (module M00079, partly present)
1. Keratan sulfate => (Gal)2 (GlcNAc)2 (S)3. Reaction R07805. No gene is listed for this step.
2. (Gal)2 (GlcNAc)2 (S)3 => (Gal)2 (GlcNAc)2 (S)2. Reaction R07806. No gene is listed for this step.
3. (Gal)2 (GlcNAc)2 (S)2 => (Gal)1 (GlcNAc)2 (S)2. G01977 + H2O <=> G13073 + D-Galactose (R07807, EC 3.2.1.23). Catalysed by beta-galactosidase: 107228154.
4. (Gal)1 (GlcNAc)2 (S)2 => (Gal)1 (GlcNAc)2 (S)1. G13073 + H2O <=> G13074 + Sulfate (R07808, EC 3.1.6.14). Catalysed by N-acetylglucosamine-6-sulfatase: 107226134.
5. (Gal)1 (GlcNAc)2 (S)1 => (Gal)1 (GlcNAc)1 (S)1. G13074 + H2O <=> G01391 + N-Acetyl-D-glucosamine (R07809, EC 3.2.1.52). Catalysed by hexosaminidase: 107222844, 107216657, Hexo1 (107219255).
  Alternative to steps 4-5: (Gal)1 (GlcNAc)2 (S)2 => (Gal)1 (GlcNAc)1 (S)1. G13073 + H2O <=> G01391 + N-Acetyl-D-glucosamine 6-sulfate (R07810, EC 3.2.1.52). Catalysed by hexosaminidase: 107222844, 107216657, Hexo1.

## Dermatan sulfate degradation (module M00076, partly present)
1. Dermatan sulfate => (GalNAc)2 (GlcA)1 (LIdoA)1 (S)3. Reaction R07820. No gene is listed for this step.
2. (GalNAc)2 (GlcA)1 (LIdoA)1 (S)3 => (GalNAc)2 (GlcA)1 (LIdoA)1 (S)2. G13041 + H2O <=> G13042 + Sulfate (R07821, EC 3.1.6.13). Catalysed by iduronate 2-sulfatase: Ids.
3. (GalNAc)2 (GlcA)1 (LIdoA)1 (S)2 => (GalNAc)2 (GlcA)1 (S)2. Reaction R07822. No gene is listed for this step.
4. (GalNAc)2 (GlcA)1 (S)2 => (GalNAc)2 (GlcA)1 (S)1. G12336 + H2O <=> G13043 + Sulfate (R07823, EC 3.1.6.12). Catalysed by arylsulfatase B: 124295602, 107227950, 107227956, 107219318.
5. (GalNAc)2 (GlcA)1 (S)1 => DWA-2. G13043 + H2O <=> DWA-2 + N-Acetylgalactosamine (R07824, EC 3.2.1.35). Catalysed by hyaluronoglucosaminidase: 107220194.

## Further reactions
  (GalNAc)2 (GlcA)1 (S)2 => DWA-2. G12336 + H2O <=> DWA-2 + N-Acetylgalactosamine 4-sulfate (R07825, EC 3.2.1.35). Catalysed by hyaluronoglucosaminidase: 107220194.
  Hyaluronic acid => (GlcA)2 (GlcNAc)2. Hyaluronic acid + H2O <=> Hyaluronic acid + G00526 (R10905, EC 3.2.1.35). Catalysed by hyaluronoglucosaminidase: 107220194.
  (GlcA)2 (GlcNAc)2 => (GlcA)1 (GlcNAc)2. G00526 + H2O <=> G00711 + D-Glucuronate (R10830, EC 3.2.1.31). Catalysed by beta-glucuronidase: 107227312.
